Glycerophospholipid metabolism - Kaistella carnis
KEGG pathway ccas00564
Organism: Kaistella carnis (Prokaryotes > Bacteria > Bacteroidota > Kaistella)
Genes are placed on KEGG's reference pathway by orthology. The organism may not use every step.
Class: Metabolism > Lipid metabolism

[Phosphatidylethanolamine (PE) biosynthesis, PA => PS => PE (module M00093, complete in this genome)]
1) Phosphatidate => CDP-diacylglycerol. CTP + Phosphatidate <=> Diphosphate + CDP-diacylglycerol (R01799, EC 2.7.7.41). Catalysed by phosphatidate cytidylyltransferase: EIB73_09665.
2) CDP-diacylglycerol => Phosphatidylserine. CDP-diacylglycerol + L-Serine <=> CMP + Phosphatidylserine (R01800, EC 2.7.8.8). Catalysed by CDP-diacylglycerol---serine O-phosphatidyltransferase: EIB73_05325.
3) Phosphatidylserine => Phosphatidylethanolamine. Phosphatidylserine <=> Phosphatidylethanolamine + CO2 (R02055, EC 4.1.1.65). Catalysed by phosphatidylserine decarboxylase: EIB73_08875, EIB73_09670, EIB73_12030.

[Further reactions]
sn-Glycero-3-phosphocholine => sn-Glycerol 3-phosphate + Choline. sn-Glycero-3-phosphocholine + H2O <=> Choline + sn-Glycerol 3-phosphate (R01030, EC 3.1.4.46). Catalysed by glycerophosphoryl diester phosphodiesterase: EIB73_04830.
sn-Glycerol 3-phosphate <=> Glycerone phosphate. sn-Glycerol 3-phosphate + NAD+ <=> Glycerone phosphate + NADH + H+ (R00842, EC 1.1.1.94). Catalysed by glycerol-3-phosphate dehydrogenase (NAD(P)+): EIB73_04730.
1-Acyl-sn-glycerol 3-phosphate => Phosphatidate. Phosphatidate + CoA <=> 1-Acyl-sn-glycerol 3-phosphate + Acyl-CoA (R02241, EC 2.3.1.51). Catalysed by 1-acyl-sn-glycerol-3-phosphate acyltransferase: EIB73_07505.
sn-Glycerol 3-phosphate <=> Glycerone phosphate. sn-Glycerol 3-phosphate + NADP+ <=> Glycerone phosphate + NADPH + H+ (R00844, EC 1.1.1.94). Catalysed by glycerol-3-phosphate dehydrogenase (NAD(P)+): EIB73_04730.
sn-Glycerol 3-phosphate => CDP-glycerol. CTP + sn-Glycerol 3-phosphate <=> Diphosphate + CDP-glycerol (R00856, EC 2.7.7.39). Catalysed by glycerol-3-phosphate cytidylyltransferase: EIB73_04035.
sn-Glycero-3-phosphoethanolamine => Ethanolamine + sn-Glycerol 3-phosphate. sn-Glycero-3-phosphoethanolamine + H2O <=> Ethanolamine + sn-Glycerol 3-phosphate (R01470, EC 3.1.4.46). Catalysed by glycerophosphoryl diester phosphodiesterase: EIB73_04830.
Phosphatidylglycerophosphate => Phosphatidylglycerol. Phosphatidylglycerophosphate + H2O <=> Phosphatidylglycerol + Orthophosphate (R02029, EC 3.1.3.27). Catalysed by phosphatidylglycerophosphatase C: EIB73_00855.
Phosphatidylglycerol => Cardiolipin. 2 Phosphatidylglycerol <=> Cardiolipin + Glycerol (R07390, EC 2.7.8.-). Catalysed by cardiolipin synthase A/B: cls (EIB73_10265).

[Modules complete in this genome]
Phosphatidylethanolamine (PE) biosynthesis, PA => PS => PE (M00093)
